UDP-N-acetyl-alpha-D-glucosamine biosynthesis in Sphingopyxis italica

Class: Nucleotide-sugar biosynthesis. Proteins placed by automatic annotation (unreviewed entries).

Sub-pathway: UDP-N-acetyl-alpha-D-glucosamine from N-acetyl-alpha-D-glucosamine 1-phosphate
Step 1 of 1: UDP-N-acetylglucosamine diphosphorylase (EC 2.7.7.23); glucosamine-1-phosphate N-acetyltransferase (EC 2.3.1.157). Genes: glmU (GGR90_001622, A0A7X6B947)
  N-acetyl-alpha-D-glucosamine 1-phosphate + UTP + H(+) = UDP-N-acetyl-alpha-D-glucosamine + diphosphate [RHEA:13509]
  alpha-D-glucosamine 1-phosphate + acetyl-CoA = N-acetyl-alpha-D-glucosamine 1-phosphate + CoA + H(+) [RHEA:13725]
